Organism: Alicyclobacillus acidocaldarius subsp. acidocaldarius DSM 446. Proteins placed by automatic annotation (unreviewed entries).

Sub-pathway: 5-aminolevulinate from L-glutamyl-tRNA(Glu)
Step 1 of 2: glutamyl-tRNA reductase (EC 1.2.1.70). Genes: hemA (Aaci_1840, C8WXN1)
  (S)-4-amino-5-oxopentanoate + tRNA(Glu) + NADP(+) = L-glutamyl-tRNA(Glu) + NADPH + H(+) [RHEA:12344]
Step 2 of 2: glutamate-1-semialdehyde 2,1-aminomutase (EC 5.4.3.8). Genes: hemL (Aaci_2040, C8WQA7), hemL (Aaci_1835, C8WXM6)
  (S)-4-amino-5-oxopentanoate = 5-aminolevulinate [RHEA:14265]

Sub-pathway: coproporphyrinogen-III from 5-aminolevulinate
Step 1 of 4: porphobilinogen synthase (EC 4.2.1.24). Genes: Aaci_1836 (C8WXM7)
  2 5-aminolevulinate = porphobilinogen + 2 H2O + H(+) [RHEA:24064]
Step 2 of 4: hydroxymethylbilane synthase (EC 2.5.1.61). Genes: hemC (Aaci_1838, C8WXM9)
  4 porphobilinogen + H2O = hydroxymethylbilane + 4 NH4(+) [RHEA:13185]
Step 3 of 4: uroporphyrinogen-III synthase (EC 4.2.1.75). Genes: Aaci_1837 (C8WXM8)
  hydroxymethylbilane = uroporphyrinogen III + H2O [RHEA:18965]
Step 4 of 4: uroporphyrinogen decarboxylase (EC 4.1.1.37). Genes: hemE (Aaci_2089, C8WQF4)
  uroporphyrinogen III + 4 H(+) = coproporphyrinogen III + 4 CO2 [RHEA:19865]

Pathway: protoporphyrin-IX biosynthesis (porphyrin-containing compound metabolism) in Alicyclobacillus acidocaldarius subsp. acidocaldarius DSM 446.
